Glycolysis in Salinicoccus cyprini

Class: Carbohydrate degradation. Proteins placed by automatic annotation (unreviewed entries).

Sub-pathway: D-glyceraldehyde 3-phosphate and glycerone phosphate from D-glucose
Step 2 of 4: glucose-6-phosphate isomerase (EC 5.3.1.9). Genes: pgi (FO441_00365, A0A558AWY1)
  alpha-D-glucose 6-phosphate = beta-D-fructose 6-phosphate [RHEA:11816]
Step 3 of 4: 6-phosphofructokinase (EC 2.7.1.11). Genes: pfkA (FO441_05240, A0A558AZL9)
  beta-D-fructose 6-phosphate + ATP = beta-D-fructose 1,6-bisphosphate + ADP + H(+) [RHEA:16109]
Step 4 of 4: fructose-bisphosphate aldolase (EC 4.1.2.13). Genes: FO441_09420 (A0A558ASK7), fda (FO441_09030, A0A558AU86)
  beta-D-fructose 1,6-bisphosphate = D-glyceraldehyde 3-phosphate + dihydroxyacetone phosphate [RHEA:14729]

Sub-pathway: D-glyceraldehyde 3-phosphate from glycerone phosphate
Step 1 of 1: triose-phosphate isomerase (EC 5.3.1.1). Genes: tpiA (FO441_12375, A0A558ARD4)
  D-glyceraldehyde 3-phosphate = dihydroxyacetone phosphate [RHEA:18585]

Sub-pathway: pyruvate from D-glyceraldehyde 3-phosphate
Step 2 of 5: phosphoglycerate kinase (EC 2.7.2.3). Genes: pgk (FO441_12370, A0A558ARA0)
  (2R)-3-phosphoglycerate + ATP = (2R)-3-phospho-glyceroyl phosphate + ADP [RHEA:14801]
Step 3 of 5: phosphoglycerate mutase (2,3-diphosphoglycerate-dependent) (EC 5.4.2.11); phosphoglycerate mutase (2,3-diphosphoglycerate-independent) (EC 5.4.2.12). Genes: gpmI (FO441_12380, A0A558ARB2)
  (2R)-2-phosphoglycerate = (2R)-3-phosphoglycerate [RHEA:15901]
Step 4 of 5: phosphopyruvate hydratase (EC 4.2.1.11). Genes: eno (FO441_12385, A0A558ARB9)
  (2R)-2-phosphoglycerate = phosphoenolpyruvate + H2O [RHEA:10164]
Step 5 of 5: pyruvate kinase (EC 2.7.1.40). Genes: FO441_08870 (A0A558AU63), pyk (FO441_05235, A0A558AZP0)
  pyruvate + ATP = phosphoenolpyruvate + ADP + H(+) [RHEA:18157]
